One subsystem of EMBL GEMs Thermomonas fusca DSM 15424, a genome-scale metabolic model of Thermomonas fusca DSM 15424: 4 reactions and 5 genes.
The model file names no subsystems; reactions are grouped by the subsystem or pathway that their identifiers have in BiGG, VMH, KEGG or MetaCyc, so a group may be only a fragment of its pathway.

1. Glutamine synthetase, EC 6.3.1.2
   ATP + L-Glutamate + Ammonium → ADP + L-Glutamine + H+ + Phosphate  (cytosol)
   Genes: WP_028838641.1

2. Glutamate synthase (NADPH), EC 1.4.1.13
   2-Oxoglutarate + L-Glutamine + H+ + Nicotinamide adenine dinucleotide phosphate - reduced → 2 L-Glutamate + Nicotinamide adenine dinucleotide phosphate  (cytosol)
   Genes: WP_028838626.1 and WP_028838627.1

3. Glutamate Decarboxylase, EC 4.1.1.15
   L-Glutamate + H+ → 4-Aminobutanoate + CO2  (cytosol)
   Genes: WP_028839477.1

4. Glutamate dehydrogenase  NAD, EC 1.4.1.4
   L-Glutamate + H2O + Nicotinamide adenine dinucleotide → 2-Oxoglutarate + H+ + Nicotinamide adenine dinucleotide - reduced + Ammonium  (cytosol)
   Genes: WP_038052240.1

Genes: WP_028838641.1, WP_028839477.1, WP_038052240.1, WP_028838626.1, WP_028838627.1

Subsystem: Glutamate metabolism